Chloroalkane and chloroalkene degradation - Acinetobacter variabilis
KEGG pathway avb00625
Organism: Acinetobacter variabilis (Prokaryotes > Bacteria > other Gammaproteobacteria > Acinetobacter)
Projected from a reference pathway through KEGG orthologs, so not all of it need apply to this organism.
Class: Metabolism > Xenobiotics biodegradation and metabolism

## Reactions
- Chloroacetaldehyde => Chloroacetic acid. Chloroacetaldehyde + NAD+ + H2O <=> Chloroacetic acid + NADH + H+ (R05286, EC 1.2.1.3). Catalysed by aldehyde dehydrogenase (NAD+): RYU24_12660.
- trans-3-Chloro-2-propene-1-ol => trans-3-Chloroallyl aldehyde. trans-3-Chloro-2-propene-1-ol + NAD+ <=> trans-3-Chloroallyl aldehyde + NADH + H+ (R05233, EC 1.1.1.1). Catalysed by alcohol dehydrogenase: dhaT (RYU24_08450), gbsB (RYU24_12910); S-(hydroxymethyl)glutathione dehydrogenase / alcohol dehydrogenase: adhC (RYU24_15010).
- trans-3-Chloroallyl aldehyde => trans-3-Chloroacrylic acid. trans-3-Chloroallyl aldehyde + H2O <=> trans-3-Chloroacrylic acid + 2 H+ (R05237, EC 1.2.1.3). Catalysed by aldehyde dehydrogenase (NAD+): RYU24_12660.
- cis-3-Chloro-2-propene-1-ol => cis-3-Chloroallyl aldehyde. cis-3-Chloro-2-propene-1-ol + NAD+ <=> cis-3-Chloroallyl aldehyde + NADH + H+ (R05234, EC 1.1.1.1). Catalysed by alcohol dehydrogenase: dhaT, gbsB; S-(hydroxymethyl)glutathione dehydrogenase / alcohol dehydrogenase: adhC.
- cis-3-Chloroallyl aldehyde => cis-3-Chloroacrylic acid. cis-3-Chloroallyl aldehyde + H2O <=> cis-3-Chloroacrylic acid + 2 H+ (R05238, EC 1.2.1.3). Catalysed by aldehyde dehydrogenase (NAD+): RYU24_12660.
